Organism: Zea mays

Inferred computationally, by protein orthology, from the curated rice pathway; names of forms and residue numbers follow that pathway's proteins.

Steps (the source gives no order; links and order are inferred where one step's product is used by another):

Step 1: SnRK2 + ATP => phospho-SnRK2 + ADP
Inputs: ATP + Homologues of SnRK2-like
Outputs: ADP + Homologues of phospho-SnRK2 like
Compartment: cytosol
Enzyme or catalyst: Homologues of SnRK2-like, protein kinase activity
Where:
  Homologues of SnRK2-like = any of LOC100191280, LOC100191972
  Homologues of phospho-SnRK2 like = any of phospho-Zm00001d033339 (LOC100191280), phospho-Zm00001d013736 (LOC100191972)
  phospho-Zm00001d033339 (LOC100191280): with phosphorylated residue
  phospho-Zm00001d013736 (LOC100191972): with phosphorylated residue
Leads to: step 3

Step 2: CPK6-like + 6 Ca++ -> activated CPK6-like
Inputs: 4 Ca2+ + CPK6 like
Outputs: Activated CPK6 like
Compartment: cytosol
Inhibitors (-): PP2C
Where:
  CPK6 like = any of Homologues of CPK6 like, LOC103653932
  Homologues of CPK6 like = any of CK1, LOC542224
  Activated CPK6 like = complex of 4 Ca2+, CPK6 like
  PP2C = any of PP2C14, Homologues of PP2C-like
  Homologues of PP2C-like = any of LOC103635987, LOC100381549
Leads to: step 3

Step 3: SLAC1-like + ATP => phospho-SLAC1-like + ATP
Inputs: ATP [cytosol] + LOC103648441 [plasma membrane]
Outputs: ADP [cytosol] + phospho-Zm00001d002603 (LOC103648441) [plasma membrane]
Enzyme or catalyst: Homologues of phospho-SnRK2 like [cytosol], protein kinase activity
Activators (+): Activated CPK6 like [cytosol]
Where:
  phospho-Zm00001d002603 (LOC103648441): with phosphorylated residue

Step 4: PP2C and SAPK8 form an PP2C:SAPK8 complex
Inputs: PP2C + Homologues of SnRK2-like
Outputs: PP2C:SnRK2 heterodimer
Compartment: cytosol
Where:
  PP2C:SnRK2 heterodimer = complex of PP2C, Homologues of SnRK2-like

Step 5: KAT1-like + ATP -> phospho-KAT1-like + ADP
Inputs: Homologues of KAT1 like [plasma membrane] + ATP [cytosol]
Outputs: ADP [cytosol] + Homologues of phospho KAT1 like [plasma membrane]
Where:
  Homologues of KAT1 like = any of LOC103626996, LOC542145
  Homologues of phospho KAT1 like = any of phospho-Zm00001d016160 (LOC103626996), phospho-Zm00001d053446 (LOC542145)
  phospho-Zm00001d016160 (LOC103626996): with phosphorylated residue
  phospho-Zm00001d053446 (LOC542145): with phosphorylated residue

Genes (11): CK1, LOC100191280, LOC100191972, LOC100381549, LOC103626996, LOC103635987, LOC103648441, LOC103653932, LOC542145, LOC542224, PP2C14

Name of the pathway: Abscisic acid (ABA) mediated signaling
Plant Reactome R-ZMA-3899351; GO: abscisic acid-activated signaling pathway (GO:0009738)

Part of: ABA biosynthesis and mediated signaling; Response to Drought; HSFA7/ HSFA6B-regulatory network-induced by drought and ABA.; Response to salinity